Pathway: Butanoate metabolism - Rhizobium etli bv. mimosae Mim1
KEGG pathway rel00650
Organism: Rhizobium etli bv. mimosae Mim1 (Prokaryotes > Bacteria > Alphaproteobacteria > Rhizobium)
The steps and any description are KEGG's general ones. This genome's genes are matched to them by orthology.
Class: Metabolism > Carbohydrate metabolism

[GABA (gamma-Aminobutyrate) shunt (module M00027, partly present)]
Step 1: L-Glutamate => 4-Aminobutanoate. Reaction R00261. No gene is listed for this step.
Step 2: 4-Aminobutanoate <=> Succinate semialdehyde. 4-Aminobutanoate + 2-Oxoglutarate <=> Succinate semialdehyde + L-Glutamate (R01648, EC 2.6.1.19). Catalysed by 4-aminobutyrate aminotransferase: gabT-1 (REMIM1_CH00096), gabT-2 (REMIM1_PE00446). Alternatively: 4-Aminobutanoate + Pyruvate <=> Succinate semialdehyde + L-Alanine (R10178, EC 2.6.1.96). Catalysed by 4-aminobutyrate---pyruvate transaminase: REMIM1_CH02155.
Step 3: Succinate semialdehyde => Succinate. Succinate semialdehyde + NAD+ + H2O <=> Succinate + NADH + H+ (R00713, EC 1.2.1.16). Catalysed by succinate-semialdehyde dehydrogenase / glutarate-semialdehyde dehydrogenase: gabD-1 (REMIM1_CH00095), gabD-3 (REMIM1_PE00447), REMIM1_CH02157, REMIM1_PF00573, REMIM1_PB00034, gabD-2 (REMIM1_PE00239), REMIM1_PF00546. Alternatively: Succinate semialdehyde + NADP+ + H2O <=> Succinate + NADPH + H+ (R00714, EC 1.2.1.16, 1.2.1.79). Catalysed by succinate-semialdehyde dehydrogenase / glutarate-semialdehyde dehydrogenase: gabD-1, gabD-3, REMIM1_CH02157, REMIM1_PF00573, REMIM1_PB00034, gabD-2, REMIM1_PF00546.

[Further reactions]
Acetyl-CoA <=> Acetoacetyl-CoA. 2 Acetyl-CoA <=> CoA + Acetoacetyl-CoA (R00238, EC 2.3.1.9). Catalysed by acetyl-CoA C-acetyltransferase: fadA (REMIM1_CH00568), REMIM1_PB00069, vraB (REMIM1_PF00015), phbA-1 (REMIM1_CH04115), phbA-2 (REMIM1_PC00128), bktB (REMIM1_PF00886), REMIM1_PF00895.
Acetoacetate <=> (R)-3-Hydroxybutanoate. (R)-3-Hydroxybutanoate + NAD+ <=> Acetoacetate + NADH + H+ (R01361, EC 1.1.1.30). Catalysed by 3-hydroxybutyrate dehydrogenase: bdhA (REMIM1_CH03173).
Acetoacetate <=> Acetoacetyl-CoA. Succinyl-CoA + Acetoacetate <=> Succinate + Acetoacetyl-CoA (R00410, EC 2.8.3.5). Catalysed by 3-oxoacid CoA-transferase subunit A: lpsI-1 (REMIM1_PC00126), lpsI-2 (REMIM1_PF00899); 3-oxoacid CoA-transferase subunit B: lpsJ-1 (REMIM1_PC00127), lpsJ-2 (REMIM1_PF00898).
Acetoacetate => Acetoacetyl-CoA. ATP + Acetoacetate + CoA <=> AMP + Diphosphate + Acetoacetyl-CoA (R01357, EC 6.2.1.16). Catalysed by acetoacetyl-CoA synthetase: REMIM1_CH00734.
Succinate <=> Fumarate. Quinone + Succinate <=> Hydroquinone + Fumarate (R02164, EC 1.3.5.1). Catalysed by succinate dehydrogenase flavoprotein subunit: sdhA (REMIM1_CH03988); succinate dehydrogenase iron-sulfur subunit: sdhB (REMIM1_CH03987); succinate dehydrogenase cytochrome b subunit: sdhC (REMIM1_CH03990); succinate dehydrogenase membrane anchor subunit: sdhD (REMIM1_CH03989).
(R)-Malate <=> Pyruvate. (R)-Malate + NAD+ <=> Pyruvate + CO2 + NADH + H+ (R00215, EC 1.1.1.83). Catalysed by tartrate dehydrogenase/decarboxylase / D-malate dehydrogenase: ttuC (REMIM1_PF00574).
Pyruvate => (S)-2-Acetolactate. (S)-2-Acetolactate + CO2 <=> 2 Pyruvate (R00226, EC 2.2.1.6). Catalysed by acetolactate synthase I/II/III large subunit: REMIM1_PF00645, ilvI (REMIM1_CH02832), REMIM1_CH02929; acetolactate synthase I/III small subunit: ilvH (REMIM1_CH02831).
(R)-Acetoin <=> (R,R)-Butane-2,3-diol. (R,R)-Butane-2,3-diol + NAD+ <=> (R)-Acetoin + NADH + H+ (R02946, EC 1.1.1.4). Catalysed by meso-butanediol dehydrogenase / (S,S)-butanediol dehydrogenase / diacetyl reductase: REMIM1_CH02418.
Diacetyl => (R)-Acetoin. (R)-Acetoin + NAD+ <=> Diacetyl + NADH + H+ (R02855, EC 1.1.1.303). Catalysed by meso-butanediol dehydrogenase / (S,S)-butanediol dehydrogenase / diacetyl reductase: REMIM1_CH02418.
Diacetyl => (S)-Acetoin. Diacetyl + NADH + H+ <=> (S)-Acetoin + NAD+ (R09078, EC 1.1.1.304). Catalysed by meso-butanediol dehydrogenase / (S,S)-butanediol dehydrogenase / diacetyl reductase: REMIM1_CH02418.
(S)-Acetoin <=> (S,S)-Butane-2,3-diol. (S,S)-Butane-2,3-diol + NAD+ <=> (S)-Acetoin + NADH + H+ (R03707, EC 1.1.1.76). Catalysed by meso-butanediol dehydrogenase / (S,S)-butanediol dehydrogenase / diacetyl reductase: REMIM1_CH02418.
Butanoyl-CoA => Crotonoyl-CoA. Butanoyl-CoA + FAD <=> FADH2 + Crotonoyl-CoA (R01175, EC 1.3.8.1). Catalysed by butyryl-CoA dehydrogenase: REMIM1_PB00070.
Crotonoyl-CoA <=> (S)-3-Hydroxybutanoyl-CoA. (S)-3-Hydroxybutanoyl-CoA <=> Crotonoyl-CoA + H2O (R03026, EC 4.2.1.150, 4.2.1.17). Catalysed by enoyl-CoA hydratase: fadB (REMIM1_CH00362); short-chain-enoyl-CoA hydratase: REMIM1_CH01756; 3-hydroxyacyl-CoA dehydrogenase / enoyl-CoA hydratase / 3-hydroxybutyryl-CoA epimerase: fadJ (REMIM1_CH00569).
(S)-3-Hydroxybutanoyl-CoA <=> Acetoacetyl-CoA. (S)-3-Hydroxybutanoyl-CoA + NAD+ <=> Acetoacetyl-CoA + NADH + H+ (R01975, EC 1.1.1.35). Catalysed by 3-hydroxyacyl-CoA dehydrogenase / enoyl-CoA hydratase / 3-hydroxybutyryl-CoA epimerase: fadJ; 3-hydroxyacyl-CoA dehydrogenase: REMIM1_PF00890.
(S)-3-Hydroxybutanoyl-CoA <=> Acetoacetyl-CoA. (S)-3-Hydroxybutanoyl-CoA + NADP+ <=> Acetoacetyl-CoA + NADPH + H+ (R01976, EC 1.1.1.157). Catalysed by 3-hydroxybutyryl-CoA dehydrogenase: hbdA (REMIM1_CH03878).
(S)-3-Hydroxybutanoyl-CoA <=> (R)-3-Hydroxybutanoyl-CoA (R03276, EC 5.1.2.3). Catalysed by 3-hydroxyacyl-CoA dehydrogenase / enoyl-CoA hydratase / 3-hydroxybutyryl-CoA epimerase: fadJ.
(R)-3-Hydroxybutanoyl-CoA <=> Acetoacetyl-CoA. (R)-3-Hydroxybutanoyl-CoA + NADP+ <=> Acetoacetyl-CoA + NADPH + H+ (R01977, EC 1.1.1.36). Catalysed by acetoacetyl-CoA reductase: phbB (REMIM1_CH04116).
(R)-3-Hydroxybutanoyl-CoA <=> Poly-beta-hydroxybutyrate. n (R)-3-Hydroxybutanoyl-CoA <=> Poly-beta-hydroxybutyrate + n CoA (R04254, EC 2.3.1.304). Catalysed by poly[(R)-3-hydroxyalkanoate] polymerase subunit PhaC: phbC (REMIM1_CH01928).
Poly-beta-hydroxybutyrate <=> (R)-3-((R)-3-Hydroxybutanoyloxy)butanoate. Poly-beta-hydroxybutyrate + H2O <=> Poly[(R)-3-hydroxybutanoate]x + (R)-3-((R)-3-Hydroxybutanoyloxy)butanoate (R05118, EC 3.1.1.75). Catalysed by poly(3-hydroxybutyrate) depolymerase: REMIM1_CH00017.
Maleic acid <=> Fumarate (R01087, EC 5.2.1.1). Catalysed by maleate isomerase: eutA (REMIM1_PF00733).
meso-2,3-Butanediol <=> (R)-Acetoin. meso-2,3-Butanediol + NAD+ <=> (R)-Acetoin + NADH + H+ (R10505, EC 1.1.1.-). Catalysed by meso-butanediol dehydrogenase / (S,S)-butanediol dehydrogenase / diacetyl reductase: REMIM1_CH02418.
